L-isoleucine biosynthesis in Virgisporangium ochraceum

Class: Amino-acid biosynthesis. Proteins placed by automatic annotation (unreviewed entries).

Sub-pathway: 2-oxobutanoate from pyruvate
Step 1 of 3: (R)-citramalate synthase (EC 2.3.3.21). Genes: leuA_2 (Voc01_041960, A0A8J4EC49)
  pyruvate + acetyl-CoA + H2O = (3R)-citramalate + CoA + H(+) [RHEA:19045]

Sub-pathway: L-isoleucine from 2-oxobutanoate
Step 1 of 4: acetolactate synthase (EC 2.2.1.6). Genes: ilvH (Voc01_041890, A0A8J3ZS99), ilvB_3 (Voc01_041880, A0A8J3ZT98)
  2 pyruvate + H(+) = (2S)-2-acetolactate + CO2 [RHEA:25249]
Step 2 of 4: ketol-acid reductoisomerase (NADP(+)) (EC 1.1.1.86); ketol-acid reductoisomerase [NAD(P)(+)] (EC 1.1.1.383). Genes: ilvC (Voc01_041900, A0A8J3ZUD1)
  (2R)-2,3-dihydroxy-3-methylbutanoate + NADP(+) = (2S)-2-acetolactate + NADPH + H(+) [RHEA:22068]
  (2R,3R)-2,3-dihydroxy-3-methylpentanoate + NADP(+) = (S)-2-ethyl-2-hydroxy-3-oxobutanoate + NADPH + H(+) [RHEA:13493]
Step 3 of 4: dihydroxy-acid dehydratase (EC 4.2.1.9). Genes: ilvD (Voc01_041860, A0A8J3ZST2)
  (2R,3R)-2,3-dihydroxy-3-methylpentanoate = (S)-3-methyl-2-oxopentanoate + H2O [RHEA:27694]
  (2R)-2,3-dihydroxy-3-methylbutanoate = 3-methyl-2-oxobutanoate + H2O [RHEA:24809]
Step 4 of 4: branched-chain-amino-acid transaminase (EC 2.6.1.42). Genes: Voc01_041950 (A0A8J3ZW77)
  L-valine + 2-oxoglutarate = 3-methyl-2-oxobutanoate + L-glutamate [RHEA:24813]
  L-leucine + 2-oxoglutarate = 4-methyl-2-oxopentanoate + L-glutamate [RHEA:18321]
  L-isoleucine + 2-oxoglutarate = (S)-3-methyl-2-oxopentanoate + L-glutamate [RHEA:24801]
